One subsystem of EMBL GEMs Thiothrix nivea DSM 5205, a genome-scale metabolic model of Thiothrix nivea DSM 5205: 12 reactions and 18 genes.
The model file names no subsystems; reactions are grouped by the subsystem or pathway that their identifiers have in BiGG, VMH, KEGG or MetaCyc, so a group may be only a fragment of its pathway.

1. Alanyl aminopeptidase (cys-gly), EC 3.4.13.18
   Cys-Gly + H2O → L-Cysteine + Glycine  (cytosol)
   Genes: WP_002706853.1 or WP_002707373.1 or WP_002707410.1 or WP_040840169.1

2. Cysteine synthase  Thiosulfate, EC 2.5.1.47, 2.5.1.49, 4.2.99.8
   O-Acetyl-L-serine + Reduced thioredoxin + Thiosulfate ⇌ Acetate + L-Cysteine + H+ + Sulfite + Oxidized thioredoxin  (cytosol)

3. Cysteine Desulfhydrase, EC 4.4.1.8
   L-Cysteine + H2O → Hydrogen sulfide + Ammonium + Pyruvate  (cytosol)
   Genes: WP_002707896.1

4. Cysteine synthase, EC 2.5.1.65
   O-Acetyl-L-serine + Hydrogen sulfide → Acetate + L-Cysteine + H+  (cytosol)
   Genes: WP_002707213.1

5. Cysteine desulfurase
   L-Cysteine → L-Alanine + Sulfur  (cytosol)
   Genes: WP_040840169.1

6. Sulfate adenyltransferase, EC 2.7.7.4
   ATP + GTP + H2O + Sulfate → Adenosine 5'-phosphosulfate + GDP + Phosphate + Diphosphate  (cytosol)
   Genes: WP_002709709.1 or (WP_002710357.1 and WP_002710358.1)

7. Adenylyl-sulfate kinase, EC 2.7.1.25
   Adenosine 5'-phosphosulfate + ATP → ADP + H+ + 3'-Phosphoadenylyl sulfate  (cytosol)
   Genes: WP_081485800.1 or (WP_002710357.1 and WP_002710358.1)

8. Phosphoadenylyl-sulfate reductase (thioredoxin), EC 1.8.4.8
   3'-Phosphoadenylyl sulfate + Reduced thioredoxin → 2 H+ + Adenosine 3',5'-bisphosphate + Sulfite + Oxidized thioredoxin  (cytosol)
   Genes: WP_002709902.1 or WP_040839487.1

9. 3',5'-bisphosphate nucleotidase, EC 3.1.3.7
   H2O + Adenosine 3',5'-bisphosphate → AMP + Phosphate  (cytosol)
   Genes: WP_002709504.1

10. Phosphoadenylyl-sulfate reductase (glutaredoxin), EC 1.8.4.8
   Glutaredoxin (reduced) + 3'-Phosphoadenylyl sulfate → Glutaredoxin (oxidized) + 2 H+ + Adenosine 3',5'-bisphosphate + Sulfite  (cytosol)
   Genes: WP_002707010.1 or WP_002708513.1

11. Serine O-acetyltransferase, EC 2.3.1.30
   Acetyl-CoA + L-Serine ⇌ O-Acetyl-L-serine + CoA  (cytosol)
   Genes: WP_002707837.1 or WP_002710396.1

12. O-acetyl-L-serine sulfhydrylase, EC 2.5.1.47
   O-Acetyl-L-serine + Thiosulfate → Acetate + S-Sulfo-L-cysteine  (cytosol)
   Genes: WP_002709652.1

Genes: WP_081485800.1, WP_002710357.1, WP_002710358.1, WP_002706853.1, WP_002707373.1, WP_002707410.1, WP_040840169.1, WP_002709504.1, WP_002707896.1, WP_002707213.1, WP_002709902.1, WP_040839487.1, WP_002707010.1, WP_002708513.1, WP_002709709.1, WP_002707837.1, WP_002710396.1, WP_002709652.1

Subsystem: Cysteine Metabolism